# Purine metabolism - Borreliella valaisiana
KEGG pathway bvt00230
Organism: Borreliella valaisiana (Prokaryotes > Bacteria > Spirochaetota > Borreliella)
The steps and any description are KEGG's general ones. This genome's genes are matched to them by orthology.
Class: Metabolism > Nucleotide metabolism

## Guanine ribonucleotide biosynthesis, IMP => GDP,GTP (module M00050, partly present)
Step 1: IMP => Xanthosine 5'-phosphate. IMP + NAD+ + H2O <=> Xanthosine 5'-phosphate + NADH + H+ (R01130, EC 1.1.1.205). Catalysed by IMP dehydrogenase: P613_04515.
Step 2: Xanthosine 5'-phosphate => GMP. ATP + Xanthosine 5'-phosphate + Ammonia <=> AMP + Diphosphate + GMP (R01230, EC 6.3.5.2). Catalysed by GMP synthase (glutamine-hydrolysing): guaA (P613_04520). Alternatively: ATP + Xanthosine 5'-phosphate + L-Glutamine + H2O <=> AMP + Diphosphate + GMP + L-Glutamate (R01231, EC 6.3.5.2). Catalysed by GMP synthase (glutamine-hydrolysing): guaA.
Step 3: GMP <=> GDP. Reaction R00332. No gene is listed for this step.
Step 4: GDP <=> GTP. ATP + GDP <=> ADP + GTP (R00330, EC 2.7.4.6). Catalysed by nucleoside-diphosphate kinase: P613_02370.

## Adenine ribonucleotide biosynthesis, IMP => ADP,ATP (module M00049, partly present)
Step 1: IMP => N6-(1,2-Dicarboxyethyl)-AMP. Reaction R01135. No gene is listed for this step.
Step 2: N6-(1,2-Dicarboxyethyl)-AMP => AMP. Reaction R01083. No gene is listed for this step.
Step 3: AMP <=> ADP. ATP + AMP <=> 2 ADP (R00127, EC 2.7.4.3). Catalysed by adenylate kinase: P613_02095.
Step 4: ADP <=> ATP. ATP + NDP <=> ADP + Nucleoside triphosphate (R00331, EC 2.7.4.6). Catalysed by nucleoside-diphosphate kinase: P613_02370.

## Further reactions
Adenosine => Inosine. Adenosine + H2O <=> Inosine + Ammonia (R01560, EC 3.5.4.4). Catalysed by purine-nucleoside/S-methyl-5'-thioadenosine phosphorylase / adenosine deaminase: P613_02390.
Inosine <=> Hypoxanthine. Inosine + Orthophosphate <=> Hypoxanthine + alpha-D-Ribose 1-phosphate (R01863, EC 2.4.2.1). Catalysed by purine-nucleoside/S-methyl-5'-thioadenosine phosphorylase / adenosine deaminase: P613_02390.
Guanosine <=> Guanine. Guanosine + Orthophosphate <=> Guanine + alpha-D-Ribose 1-phosphate (R02147, EC 2.4.2.1). Catalysed by purine-nucleoside/S-methyl-5'-thioadenosine phosphorylase / adenosine deaminase: P613_02390.
D-Ribose 5-phosphate => 5-Phospho-alpha-D-ribose 1-diphosphate. ATP + D-Ribose 5-phosphate <=> AMP + 5-Phospho-alpha-D-ribose 1-diphosphate (R01049, EC 2.7.6.1). Catalysed by ribose-phosphate pyrophosphokinase: P613_02755.
1-(5'-Phosphoribosyl)-5-amino-4-imidazolecarboxamide <=> 5-Amino-4-imidazolecarboxyamide. 1-(5'-Phosphoribosyl)-5-amino-4-imidazolecarboxamide + Diphosphate <=> 5-Amino-4-imidazolecarboxyamide + 5-Phospho-alpha-D-ribose 1-diphosphate (R04378, EC 2.4.2.7). Catalysed by adenine phosphoribosyltransferase: P613_03980.
dAMP <=> dADP. ATP + dAMP <=> ADP + dADP (R01547, EC 2.7.4.3). Catalysed by adenylate kinase: P613_02095.
dADP <=> dATP. ATP + dADP <=> ADP + dATP (R01137, EC 2.7.4.6). Catalysed by nucleoside-diphosphate kinase: P613_02370.
AMP <=> Adenine. AMP + Diphosphate <=> Adenine + 5-Phospho-alpha-D-ribose 1-diphosphate (R00190, EC 2.4.2.7). Catalysed by adenine phosphoribosyltransferase: P613_03980.
Adenosine <=> Adenine. Adenosine + Orthophosphate <=> Adenine + alpha-D-Ribose 1-phosphate (R01561, EC 2.4.2.1). Catalysed by purine-nucleoside/S-methyl-5'-thioadenosine phosphorylase / adenosine deaminase: P613_02390.
ATP => 3',5'-Cyclic AMP. ATP <=> 3',5'-Cyclic AMP + Diphosphate (R00089, EC 4.6.1.1). Catalysed by adenylate cyclase, class 2: P613_03695.
dGDP <=> dGTP. ATP + dGDP <=> ADP + dGTP (R01857, EC 2.7.4.6). Catalysed by nucleoside-diphosphate kinase: P613_02370.
dGTP => dGMP. dGTP + H2O <=> dGMP + Diphosphate (R01855, EC 3.6.1.-). Catalysed by XTP/dITP diphosphohydrolase: P613_01260.
dZDP => dZTP. dZDP + ATP <=> dZTP + ADP (R12853, EC 2.7.4.6). Catalysed by nucleoside-diphosphate kinase: P613_02370.
GTP => Guanosine 3'-diphosphate 5'-triphosphate. ATP + GTP <=> AMP + Guanosine 3'-diphosphate 5'-triphosphate (R00429, EC 2.7.6.5). Catalysed by GTP diphosphokinase / guanosine-3',5'-bis(diphosphate) 3'-diphosphatase: P613_00985.
Guanosine 3',5'-bis(diphosphate) <=> GDP. Guanosine 3',5'-bis(diphosphate) + H2O <=> GDP + Diphosphate (R00336, EC 3.1.7.2). Catalysed by GTP diphosphokinase / guanosine-3',5'-bis(diphosphate) 3'-diphosphatase: P613_00985.
GTP => 3',5'-Cyclic GMP. GTP <=> 3',5'-Cyclic GMP + Diphosphate (R00434, EC 4.6.1.1). Catalysed by adenylate cyclase, class 2: P613_03695.
IDP <=> ITP. ATP + IDP <=> ADP + ITP (R00722, EC 2.7.4.6). Catalysed by nucleoside-diphosphate kinase: P613_02370.
ITP => IMP. ITP + H2O <=> IMP + Diphosphate (R00720, EC 3.6.1.66). Catalysed by XTP/dITP diphosphohydrolase: P613_01260.
alpha-D-Ribose 1-phosphate <=> D-Ribose 5-phosphate (R01057, EC 5.4.2.2). Catalysed by phosphoglucomutase: P613_00020.
XTP => Xanthosine 5'-phosphate. XTP + H2O <=> Xanthosine 5'-phosphate + Diphosphate (R02720, EC 3.6.1.66). Catalysed by XTP/dITP diphosphohydrolase: P613_01260.
dIDP <=> dITP. ATP + dIDP <=> ADP + dITP (R03530, EC 2.7.4.6). Catalysed by nucleoside-diphosphate kinase: P613_02370.
dITP => 2'-Deoxyinosine 5'-phosphate. dITP + H2O <=> 2'-Deoxyinosine 5'-phosphate + Diphosphate (R03531, EC 3.6.1.66). Catalysed by XTP/dITP diphosphohydrolase: P613_01260.
2',3'-Cyclic AMP => 3'-AMP. 2',3'-Cyclic AMP + H2O <=> 3'-AMP (R03537, EC 3.1.4.16). Catalysed by 2',3'-cyclic-nucleotide 2'-phosphodiesterase: P613_02570.
2',3'-Cyclic GMP => Guanosine 3'-phosphate. 2',3'-Cyclic GMP + H2O <=> Guanosine 3'-phosphate (R05135, EC 3.1.4.16). Catalysed by 2',3'-cyclic-nucleotide 2'-phosphodiesterase: P613_02570.

## Modules complete in this genome
PRPP biosynthesis, ribose-5P => PRPP (M00005)
